Pathway: One carbon pool by folate - Ketobacter alkanivorans
KEGG pathway kak00670
Organism: Ketobacter alkanivorans (Prokaryotes > Bacteria > other Gammaproteobacteria > Ketobacter)
Derived from the reference map by orthology, which does not show that the pathway is active here.
Class: Metabolism > Metabolism of cofactors and vitamins

C1-unit interconversion, prokaryotes (module M00140, partly present)
1) Tetrahydrofolate <=> 5,10-Methylenetetrahydrofolate. 5,10-Methylenetetrahydrofolate + Glycine + H2O <=> Tetrahydrofolate + L-Serine (R00945, EC 2.1.2.1). Catalysed by glycine hydroxymethyltransferase: glyA (Kalk_15115).
2) 5,10-Methylenetetrahydrofolate <=> 5,10-Methenyltetrahydrofolate. 5,10-Methylenetetrahydrofolate + NADP+ <=> 5,10-Methenyltetrahydrofolate + NADPH (R01220, EC 1.5.1.5). Catalysed by methylenetetrahydrofolate dehydrogenase (NADP+) / methenyltetrahydrofolate cyclohydrolase: Kalk_01500.
3) 5,10-Methenyltetrahydrofolate <=> 10-Formyltetrahydrofolate. 5,10-Methenyltetrahydrofolate + H2O <=> 10-Formyltetrahydrofolate + H+ (R01655, EC 3.5.4.9). Catalysed by methylenetetrahydrofolate dehydrogenase (NADP+) / methenyltetrahydrofolate cyclohydrolase: Kalk_01500.
4) 10-Formyltetrahydrofolate <=> Tetrahydrofolate. Reaction R00943. No gene is listed for this step.

Methionine degradation (module M00035, partly present)
1) L-Methionine => S-Adenosyl-L-methionine. Orthophosphate + Diphosphate + S-Adenosyl-L-methionine <=> ATP + L-Methionine + H2O (R00177, EC 2.5.1.6). Catalysed by S-adenosylmethionine synthetase: Kalk_13055.
2) S-Adenosyl-L-methionine => S-Adenosyl-L-homocysteine. Reaction R04858. No gene is listed for this step.
3) S-Adenosyl-L-homocysteine => L-Homocysteine. S-Adenosyl-L-homocysteine + H2O <=> Adenosine + L-Homocysteine (R00192, EC 3.13.2.1). Catalysed by adenosylhomocysteinase: Kalk_13050.
4) L-Serine + L-Homocysteine => L-Cystathionine. Reaction R01290. No gene is listed for this step.

Further reactions
- 5-Methyltetrahydrofolate <=> Tetrahydrofolate. 5-Methyltetrahydrofolate + L-Homocysteine <=> Tetrahydrofolate + L-Methionine (R00946, EC 2.1.1.13). Catalysed by 5-methyltetrahydrofolate--homocysteine methyltransferase: Kalk_01335.
- Tetrahydrofolate <=> 5,10-Methylenetetrahydrofolate. [Protein]-S8-aminomethyldihydrolipoyllysine + Tetrahydrofolate <=> Dihydrolipoylprotein + 5,10-Methylenetetrahydrofolate + Ammonia (R04125, EC 2.1.2.10). Catalysed by glycine cleavage system T protein (aminomethyltransferase): gcvT (Kalk_13515).
- 5,10-Methylenetetrahydrofolate <=> Dihydrofolate. dUMP + 5,10-Methylenetetrahydrofolate <=> Dihydrofolate + dTMP (R02101, EC 2.1.1.45). Catalysed by thymidylate synthase: Kalk_13655.
- Dihydrofolate <=> Tetrahydrofolate. Tetrahydrofolate + NAD+ <=> Dihydrofolate + NADH + H+ (R00936, EC 1.5.1.3). Catalysed by dihydrofolate reductase: Kalk_13660.
- Dihydrofolate <=> Tetrahydrofolate. Tetrahydrofolate + NADP+ <=> Dihydrofolate + NADPH + H+ (R00939, EC 1.5.1.3). Catalysed by dihydrofolate reductase: Kalk_13660.
- 5,10-Methylenetetrahydrofolate => 5-Methyltetrahydrofolate. 5-Methyltetrahydrofolate + NAD+ <=> 5,10-Methylenetetrahydrofolate + NADH + H+ (R07168, EC 1.5.1.54). Catalysed by methylenetetrahydrofolate reductase (NADH): metF (Kalk_13045).
- 5,10-Methenyltetrahydrofolate => Folinic acid. Folinic acid <=> 5,10-Methenyltetrahydrofolate + H2O (R02300, EC 2.1.2.10). Catalysed by glycine cleavage system T protein (aminomethyltransferase): gcvT.
- Folinic acid => 5,10-Methenyltetrahydrofolate. ATP + Folinic acid + H+ <=> ADP + Orthophosphate + 5,10-Methenyltetrahydrofolate (R02301, EC 6.3.3.2). Catalysed by 5-formyltetrahydrofolate cyclo-ligase: Kalk_13450.
- 5,10-Methenyltetrahydrofolate => Tetrahydrofolate. 5'-Phosphoribosylglycinamide + 5,10-Methenyltetrahydrofolate + H2O <=> 5'-Phosphoribosyl-N-formylglycinamide + Tetrahydrofolate (R04326, EC 2.1.2.2). Catalysed by phosphoribosylglycinamide formyltransferase 1: Kalk_19685.
- 10-Formyltetrahydrofolate => Tetrahydrofolate. 10-Formyltetrahydrofolate + H2O <=> Formate + Tetrahydrofolate (R00944, EC 3.5.1.10). Catalysed by formyltetrahydrofolate deformylase: purU (Kalk_15965).
- 10-Formyltetrahydrofolate <=> Tetrahydrofolate. 10-Formyltetrahydrofolate + 5'-Phosphoribosylglycinamide <=> Tetrahydrofolate + 5'-Phosphoribosyl-N-formylglycinamide (R04325, EC 2.1.2.2). Catalysed by phosphoribosylglycinamide formyltransferase 1: Kalk_19685.
- 10-Formyltetrahydrofolate <=> Tetrahydrofolate. 10-Formyltetrahydrofolate + 1-(5'-Phosphoribosyl)-5-amino-4-imidazolecarboxamide <=> Tetrahydrofolate + 1-(5'-Phosphoribosyl)-5-formamido-4-imidazolecarboxamide (R04560, EC 2.1.2.3). Catalysed by phosphoribosylaminoimidazolecarboxamide formyltransferase / IMP cyclohydrolase: Kalk_15405.
- Folate => Tetrahydrofolate. Tetrahydrofolate + 2 NAD+ <=> Folate + 2 NADH + 2 H+ (R00937, EC 1.5.1.3). Catalysed by dihydrofolate reductase: Kalk_13660.
- Folate => Tetrahydrofolate. Tetrahydrofolate + 2 NADP+ <=> Folate + 2 NADPH + 2 H+ (R00940, EC 1.5.1.3). Catalysed by dihydrofolate reductase: Kalk_13660.
- Folate <=> Dihydrofolate. Dihydrofolate + NAD+ <=> Folate + NADH + H+ (R02235, EC 1.5.1.3). Catalysed by dihydrofolate reductase: Kalk_13660.
- Folate <=> Dihydrofolate. Dihydrofolate + NADP+ <=> Folate + NADPH + H+ (R02236, EC 1.5.1.3). Catalysed by dihydrofolate reductase: Kalk_13660.

Other genes on the map
- Kalk_13525: glycine dehydrogenase (aminomethyl-transferring) [K00282; EC 1.4.4.2]
- Kalk_13530: glycine dehydrogenase (aminomethyl-transferring) [K00283; EC 1.4.4.2]
- lpdA (Kalk_01940): dihydrolipoyl dehydrogenase [K00382; EC 1.8.1.4]
- gcvH (Kalk_13520): glycine cleavage system protein H [K02437]
- Kalk_07350: hypothetical protein

Modules complete in this genome
- Tetrahydrofolate biosynthesis, GTP => THF (M00126)
- Glycine cleavage system (M00621)
